Coenzyme metabolism > tetrapyrrol biosynthesis > siroheme biosynthesis > uroporphyrinogen III methyltransferase
Eucalyptus grandis, MapMan bin assignment (PLAZA 5.0)

Identifier: 7.12.3.1
Parent bin: Coenzyme metabolism > tetrapyrrol biosynthesis > siroheme biosynthesis

Genes assigned to this bin (1):
- LOC104416231 (siroheme synthase)
